Pathway: N-Glycan biosynthesis - Venturia canescens
KEGG pathway vcan00510
Organism: Venturia canescens (Eukaryotes > Animals > Insects > Hymenoptera)
Projected from a reference pathway through KEGG orthologs, so not all of it need apply to this organism.
Class: Metabolism > Glycan biosynthesis and metabolism

N-glycan precursor biosynthesis (module M00055, complete in this genome):
1) Dolichyl phosphate => N-Acetyl-D-glucosaminyldiphosphodolichol. UDP-N-acetyl-alpha-D-glucosamine + Dolichyl phosphate <=> UMP + N-Acetyl-D-glucosaminyldiphosphodolichol (R05969, EC 2.7.8.15). Catalysed by UDP-N-acetylglucosamine--dolichyl-phosphate N-acetylglucosaminephosphotransferase: Alg7 (122412302).
2) N-Acetyl-D-glucosaminyldiphosphodolichol => N,N'-Chitobiosyldiphosphodolichol. UDP-N-acetyl-D-glucosamine + N-Acetyl-D-glucosaminyldiphosphodolichol <=> UDP + N,N'-Chitobiosyldiphosphodolichol (R05970, EC 2.4.1.141). Catalysed by beta-1,4-N-acetylglucosaminyltransferase: Alg13 (122408757); beta-1,4-N-acetylglucosaminyltransferase: Alg14 (122406810).
3) N,N'-Chitobiosyldiphosphodolichol => (GlcNAc)2 (Man)1 (PP-Dol)1. GDP-D-mannose + N,N'-Chitobiosyldiphosphodolichol <=> GDP + G00003 (R05972, EC 2.4.1.142). Catalysed by beta-1,4-mannosyltransferase: 122414346.
4) (GlcNAc)2 (Man)1 (PP-Dol)1 => (GlcNAc)2 (Man)2 (PP-Dol)1. GDP-D-mannose + G00003 <=> GDP + G00004 (R05973, EC 2.4.1.132). Catalysed by alpha-1,3/alpha-1,6-mannosyltransferase: Alg2 (122413521).
5) (GlcNAc)2 (Man)2 (PP-Dol)1 => (GlcNAc)2 (Man)3 (PP-Dol)1. GDP-D-mannose + G00004 <=> GDP + G00005 (R06238, EC 2.4.1.257). Catalysed by alpha-1,3/alpha-1,6-mannosyltransferase: Alg2.
6) (GlcNAc)2 (Man)3 (PP-Dol)1 => (GlcNAc)2 (Man)4 (PP-Dol)1. G00005 + GDP-D-mannose <=> G10526 + GDP (R06127, EC 2.4.1.131). Catalysed by alpha-1,2-mannosyltransferase: Alg11 (122409743).
7) (GlcNAc)2 (Man)4 (PP-Dol)1 => (GlcNAc)2 (Man)5 (PP-Dol)1. G10526 + GDP-D-mannose <=> G00006 + GDP (R06128, EC 2.4.1.131). Catalysed by alpha-1,2-mannosyltransferase: Alg11.
8) (GlcNAc)2 (Man)5 (PP-Dol)1 => (GlcNAc)2 (Man)6 (PP-Dol)1. Dolichyl phosphate D-mannose + G00006 <=> Dolichyl phosphate + G10595 (R06258, EC 2.4.1.258). Catalysed by alpha-1,3-mannosyltransferase: Alg3 (122412576).
9) (GlcNAc)2 (Man)6 (PP-Dol)1 => (GlcNAc)2 (Man)7 (PP-Dol)1. Dolichyl phosphate D-mannose + G10595 <=> Dolichyl phosphate + G10596 (R06259, EC 2.4.1.259). Catalysed by alpha-1,2-mannosyltransferase: Alg9 (122416184).
10) (GlcNAc)2 (Man)7 (PP-Dol)1 => (GlcNAc)2 (Man)8 (PP-Dol)1. Dolichyl phosphate D-mannose + G10596 <=> Dolichyl phosphate + G10597 (R06260, EC 2.4.1.260). Catalysed by alpha-1,6-mannosyltransferase: Alg12 (122408928).
11) (GlcNAc)2 (Man)8 (PP-Dol)1 => (GlcNAc)2 (Man)9 (PP-Dol)1. Dolichyl phosphate D-mannose + G10597 <=> Dolichyl phosphate + G00007 (R06261, EC 2.4.1.261). Catalysed by alpha-1,2-mannosyltransferase: Alg9.
12) From the substrate of step 1: Dolichyl phosphate => Dolichyl beta-D-glucosyl phosphate. UDP-glucose + Dolichyl phosphate <=> UDP + Dolichyl beta-D-glucosyl phosphate (R01005, EC 2.4.1.117). Catalysed by dolichyl-phosphate beta-glucosyltransferase: wol (122419399).
13) Dolichyl beta-D-glucosyl phosphate + (GlcNAc)2 (Man)9 (PP-Dol)1 => (Glc)1 (GlcNAc)2 (Man)9 (PP-Dol)1. Dolichyl D-glucosyl phosphate + G00007 <=> Dolichyl phosphate + G10598 (R06262, EC 2.4.1.267). Catalysed by alpha-1,3-glucosyltransferase: 122407116.
14) (Glc)1 (GlcNAc)2 (Man)9 (PP-Dol)1 => (Glc)2 (GlcNAc)2 (Man)9 (PP-Dol)1. Dolichyl D-glucosyl phosphate + G10598 <=> Dolichyl phosphate + G10599 (R06263, EC 2.4.1.265). Catalysed by alpha-1,3-glucosyltransferase: xit (122405997).
15) (Glc)2 (GlcNAc)2 (Man)9 (PP-Dol)1 => (Glc)3 (GlcNAc)2 (Man)9 (PP-Dol)1. Dolichyl D-glucosyl phosphate + G10599 <=> Dolichyl phosphate + G00008 (R06264, EC 2.4.1.256). Catalysed by alpha-1,2-glucosyltransferase: Alg10 (122414383).

N-glycan precursor trimming (module M00073, complete in this genome):
1) (Glc)3 (GlcNAc)2 (Man)9 (Asn)1 => (Glc)2 (GlcNAc)2 (Man)9 (Asn)1. H2O + G00009 <=> beta-D-Glucose + G00171 (R05979, EC 3.2.1.106). Catalysed by mannosyl-oligosaccharide glucosidase: GCS1 (122409525).
2) (Glc)2 (GlcNAc)2 (Man)9 (Asn)1 => (Glc)1 (GlcNAc)2 (Man)9 (Asn)1. H2O + G00171 <=> D-Glucose + G00010 (R05980, EC 3.2.1.207). Catalysed by mannosyl-oligosaccharide alpha-1,3-glucosidase: GCS2alpha (122413091).
3) (Glc)1 (GlcNAc)2 (Man)9 (Asn)1 => (GlcNAc)2 (Man)9 (Asn)1. H2O + G00010 <=> D-Glucose + G00011 (R05981, EC 3.2.1.207). Catalysed by mannosyl-oligosaccharide alpha-1,3-glucosidase: GCS2alpha.
4) (GlcNAc)2 (Man)9 (Asn)1 => (GlcNAc)2 (Man)8 (Asn)1. H2O + G00011 <=> D-Mannose + G10694 (R06722, EC 3.2.1.209). Catalysed by endoplasmic reticulum Man9GlcNAc2 1,2-alpha-mannosidase: alpha-Man-Ib (122417201).
5) (GlcNAc)2 (Man)8 (Asn)1 => (GlcNAc)2 (Man)5 (Asn)1. G10694 + 3 H2O <=> G00012 + 3 D-Mannose (R12479, EC 3.2.1.113). Catalysed by mannosyl-oligosaccharide alpha-1,2-mannosidase: alpha-Man-Ia (122409854).

N-glycan biosynthesis, complex type (module M00075, partly present):
1) (GlcNAc)3 (Man)5 (Asn)1 => (GlcNAc)3 (Man)3 (Asn)1. G00013 + 2 H2O <=> G00014 + 2 alpha-D-Mannose (R05984, EC 3.2.1.114). Catalysed by alpha-mannosidase II: alpha-Man-IIa (122410275).
2) (GlcNAc)3 (Man)3 (Asn)1 => (GlcNAc)4 (Man)3 (Asn)1. UDP-N-acetyl-D-glucosamine + G00014 <=> UDP + G00015 (R05985, EC 2.4.1.143). Catalysed by alpha-1,6-mannosyl-glycoprotein beta-1,2-N-acetylglucosaminyltransferase: Mgat2 (122406206).
3) (GlcNAc)4 (Man)3 (Asn)1 => (GlcNAc)5 (Man)3 (Asn)1. UDP-N-acetyl-D-glucosamine + G00015 <=> UDP + G00019 (R05986, EC 2.4.1.144). Catalysed by beta-1,4-mannosyl-glycoprotein beta-1,4-N-acetylglucosaminyltransferase: Mgat3 (122412301).
4) From the product of step 2: (GlcNAc)4 (Man)3 (Asn)1 => (GlcNAc)5 (Man)3 (Asn)1. UDP-N-acetyl-D-glucosamine + G00015 <=> UDP + G00020 (R05987, EC 2.4.1.145). Catalysed by alpha-1,3-mannosylglycoprotein beta-1,4-N-acetylglucosaminyltransferase A/B: Mgat4a (122419414).
5) (GlcNAc)5 (Man)3 (Asn)1 => (GlcNAc)6 (Man)3 (Asn)1. Reaction R05991. No gene is listed for this step.
6) (GlcNAc)6 (Man)3 (Asn)1 => (GlcNAc)7 (Man)3 (Asn)1. Reaction R05992. No gene is listed for this step.
7) From the product of step 2: (GlcNAc)4 (Man)3 (Asn)1 => Core fucose. GDP-L-fucose + G00015 <=> GDP + Core fucose (R05988, EC 2.4.1.68). Catalysed by glycoprotein 6-alpha-L-fucosyltransferase: FucT6 (122416185).
8) Core fucose => (Gal)2 (GlcNAc)4 (LFuc)1 (Man)3 (Asn)1. Reaction R05989. No gene is listed for this step.
9) (Gal)2 (GlcNAc)4 (LFuc)1 (Man)3 (Asn)1 => DS 3. Reaction R05990. No gene is listed for this step.

Further reactions:
  (Glc)3 (GlcNAc)2 (Man)9 (PP-Dol)1 + Protein asparagine => Dolichyl diphosphate + (Glc)3 (GlcNAc)2 (Man)9 (Asn)1. Protein asparagine + G00008 <=> Dolichyl diphosphate + G00009 (R05976, EC 2.4.99.18). Catalysed by dolichyl-diphosphooligosaccharide---protein glycosyltransferase: Stt3B (122409628), Stt3A (122415954); dolichyl-diphosphooligosaccharide---protein glycosyltransferase subunit 1 (ribophorin I): Rpn1 (122416322); dolichyl-diphosphooligosaccharide---protein glycosyltransferase subunit 2 (ribophorin II): OstDelta (122415792); dolichyl-diphosphooligosaccharide---protein glycosyltransferase subunit DDOST/WBP1: Ost48 (122406708); dolichyl-diphosphooligosaccharide---protein glycosyltransferase subunit MAGT1/TUSC3: Ostgamma (122405900); oligosaccharyltransferase complex subunit OSTC: 122413975; dolichyl-diphosphooligosaccharide--protein glycosyltransferase subunit KCP2: 122413558.
  Dolichol => Dolichyl phosphate. CTP + Dolichol <=> CDP + Dolichyl phosphate (R01018, EC 2.7.1.108). Catalysed by dolichol kinase: Dolk (122412756).
  GDP-mannose + Dolichyl phosphate => Dolichyl phosphate D-mannose. GDP-mannose + Dolichyl phosphate <=> GDP + Dolichyl phosphate D-mannose (R01009, EC 2.4.1.83). Catalysed by dolichol-phosphate mannosyltransferase: Dpm1 (122406244).
  (GlcNAc)2 (Man)5 (Asn)1 => (GlcNAc)3 (Man)5 (Asn)1. UDP-N-acetyl-D-glucosamine + G00012 <=> UDP + G00013 (R05983, EC 2.4.1.101). Catalysed by alpha-1,3-mannosyl-glycoprotein beta-1,2-N-acetylglucosaminyltransferase: Mgat1 (122413493).
  Dolichyl diphosphate => Dolichyl phosphate. Dolichyl diphosphate + H2O <=> Dolichyl phosphate + Orthophosphate (R01004, EC 3.6.1.43). Catalysed by dolichyldiphosphatase: 122412923.
  Polyprenol => Dolichol. Dolichol + NADP+ <=> Polyprenol + NADPH + H+ (R12299, EC 1.3.1.94). Catalysed by 3-oxo-5-alpha-steroid 4-dehydrogenase 3 / polyprenol reductase: 122405902.
  ditrans,polycis-Polyprenal => Dolichal. Dolichal + NADP+ <=> ditrans,polycis-Polyprenal + NADPH + H+ (R13444, EC 1.3.1.94). Catalysed by 3-oxo-5-alpha-steroid 4-dehydrogenase 3 / polyprenol reductase: 122405902.

Interactions and regulation (reference wiring, genes placed by orthology):
  Key: -> activation, -| inhibition, => induced expression, =| repressed expression, --- binding, -+- dissociation, ..> indirect effect, -/- lost interaction, ... state change.
  alpha-Man-Ib is linked to alpha-Man-Ia (relation type not given)
  alpha-Man-Ia is linked to Mgat1 (relation type not given)

Modules complete in this genome:
  N-glycan precursor biosynthesis (M00055)
  N-glycan precursor trimming (M00073)
